7-cyano-7-deazaguanine biosynthesis in Imtechella halotolerans K1

Class: Purine metabolism. Proteins placed by automatic annotation (unreviewed entries).

Member: 6-carboxytetrahydropterin synthase (EC 4.1.2.50). Genes: W5A_05393 (I0WGV7), W5A_01105 (I0WJL2)
  7,8-dihydroneopterin 3'-triphosphate + H2O = 6-carboxy-5,6,7,8-tetrahydropterin + triphosphate + acetaldehyde + 2 H(+) [RHEA:27966]
Member: 7-carboxy-7-deazaguanine synthase (EC 4.3.99.3). Genes: queE (W5A_08422, I0WDS5)
  6-carboxy-5,6,7,8-tetrahydropterin + H(+) = 7-carboxy-7-carbaguanine + NH4(+) [RHEA:27974]
